Cell cycle organisation > DNA replication > preinitiation > MCM replicative DNA helicase complex > component MCM6
Capsicum annuum, MapMan bin assignment (PLAZA 5.0)

Identifier: 13.2.1.2.5
Parent bin: Cell cycle organisation > DNA replication > preinitiation > MCM replicative DNA helicase complex

Genes assigned to this bin (1):
- CAN.G809.9
